Pathway: Fatty acid degradation - Acinetobacter seifertii
KEGG pathway asei00071
Organism: Acinetobacter seifertii (Prokaryotes > Bacteria > other Gammaproteobacteria > Acinetobacter)
The steps and any description are KEGG's general ones. This genome's genes are matched to them by orthology.
Class: Metabolism > Lipid metabolism

## beta-Oxidation (module M00087, complete in this genome)
Step 1: Palmitoyl-CoA => trans-Hexadec-2-enoyl-CoA. Palmitoyl-CoA + FAD <=> trans-Hexadec-2-enoyl-CoA + FADH2 (R01279, EC 1.3.8.7, 1.3.8.8, 1.3.99.-). Catalysed by acyl-CoA dehydrogenase: I8T81_02615, I8T81_08655, I8T81_10435, I8T81_13405; long-chain-acyl-CoA dehydrogenase: I8T81_02380, I8T81_06150; acyl-CoA dehydrogenase: I8T81_05750.
Step 2: trans-Hexadec-2-enoyl-CoA <=> (S)-3-Hydroxyhexadecanoyl-CoA. (S)-3-Hydroxyhexadecanoyl-CoA <=> trans-Hexadec-2-enoyl-CoA + H2O (R04738, EC 4.2.1.17). Catalysed by enoyl-CoA hydratase: I8T81_11765, I8T81_12050, I8T81_18165; 3-hydroxyacyl-CoA dehydrogenase / enoyl-CoA hydratase / 3-hydroxybutyryl-CoA epimerase: I8T81_03235; 3-hydroxyacyl-CoA dehydrogenase / enoyl-CoA hydratase / 3-hydroxybutyryl-CoA epimerase / enoyl-CoA isomerase: fadB (I8T81_17215).
Step 3: (S)-3-Hydroxyhexadecanoyl-CoA <=> 3-Oxopalmitoyl-CoA. (S)-3-Hydroxyhexadecanoyl-CoA + NAD+ <=> 3-Oxopalmitoyl-CoA + NADH + H+ (R04737, EC 1.1.1.35). Catalysed by 3-hydroxyacyl-CoA dehydrogenase / enoyl-CoA hydratase / 3-hydroxybutyryl-CoA epimerase: I8T81_03235; 3-hydroxyacyl-CoA dehydrogenase / enoyl-CoA hydratase / 3-hydroxybutyryl-CoA epimerase / enoyl-CoA isomerase: fadB.
Step 4: 3-Oxopalmitoyl-CoA <=> Tetradecanoyl-CoA + Acetyl-CoA. Tetradecanoyl-CoA + Acetyl-CoA <=> CoA + 3-Oxopalmitoyl-CoA (R03991, EC 2.3.1.16). Catalysed by acetyl-CoA acyltransferase: fadA (I8T81_17220).
Step 5: Tetradecanoyl-CoA => trans-Tetradec-2-enoyl-CoA. Tetradecanoyl-CoA + FAD <=> trans-Tetradec-2-enoyl-CoA + FADH2 (R03990, EC 1.3.8.7, 1.3.8.8, 1.3.99.-). Catalysed by acyl-CoA dehydrogenase: I8T81_02615, I8T81_08655, I8T81_10435, I8T81_13405; long-chain-acyl-CoA dehydrogenase: I8T81_02380, I8T81_06150; acyl-CoA dehydrogenase: I8T81_05750.
Step 6: trans-Tetradec-2-enoyl-CoA <=> (S)-3-Hydroxytetradecanoyl-CoA. (S)-3-Hydroxytetradecanoyl-CoA <=> trans-Tetradec-2-enoyl-CoA + H2O (R04740, EC 4.2.1.17). Catalysed by enoyl-CoA hydratase: I8T81_11765, I8T81_12050, I8T81_18165; 3-hydroxyacyl-CoA dehydrogenase / enoyl-CoA hydratase / 3-hydroxybutyryl-CoA epimerase: I8T81_03235; 3-hydroxyacyl-CoA dehydrogenase / enoyl-CoA hydratase / 3-hydroxybutyryl-CoA epimerase / enoyl-CoA isomerase: fadB.
Step 7: (S)-3-Hydroxytetradecanoyl-CoA <=> 3-Oxotetradecanoyl-CoA. (S)-3-Hydroxytetradecanoyl-CoA + NAD+ <=> 3-Oxotetradecanoyl-CoA + NADH (R04739, EC 1.1.1.35). Catalysed by 3-hydroxyacyl-CoA dehydrogenase / enoyl-CoA hydratase / 3-hydroxybutyryl-CoA epimerase: I8T81_03235; 3-hydroxyacyl-CoA dehydrogenase / enoyl-CoA hydratase / 3-hydroxybutyryl-CoA epimerase / enoyl-CoA isomerase: fadB.
Step 8: 3-Oxotetradecanoyl-CoA <=> Lauroyl-CoA + Acetyl-CoA. Lauroyl-CoA + Acetyl-CoA <=> CoA + 3-Oxotetradecanoyl-CoA (R03858, EC 2.3.1.16). Catalysed by acetyl-CoA acyltransferase: fadA.
Step 9: Lauroyl-CoA => 2-trans-Dodecenoyl-CoA. Lauroyl-CoA + FAD <=> 2-trans-Dodecenoyl-CoA + FADH2 (R03857, EC 1.3.8.7, 1.3.8.8, 1.3.99.-). Catalysed by acyl-CoA dehydrogenase: I8T81_02615, I8T81_08655, I8T81_10435, I8T81_13405; long-chain-acyl-CoA dehydrogenase: I8T81_02380, I8T81_06150; acyl-CoA dehydrogenase: I8T81_05750.
Step 10: 2-trans-Dodecenoyl-CoA <=> (S)-3-Hydroxydodecanoyl-CoA. (S)-3-Hydroxydodecanoyl-CoA <=> 2-trans-Dodecenoyl-CoA + H2O (R04170, EC 4.2.1.17). Catalysed by enoyl-CoA hydratase: I8T81_11765, I8T81_12050, I8T81_18165; 3-hydroxyacyl-CoA dehydrogenase / enoyl-CoA hydratase / 3-hydroxybutyryl-CoA epimerase: I8T81_03235; 3-hydroxyacyl-CoA dehydrogenase / enoyl-CoA hydratase / 3-hydroxybutyryl-CoA epimerase / enoyl-CoA isomerase: fadB.
Step 11: (S)-3-Hydroxydodecanoyl-CoA <=> 3-Oxododecanoyl-CoA. (S)-3-Hydroxydodecanoyl-CoA + NAD+ <=> 3-Oxododecanoyl-CoA + NADH + H+ (R04741, EC 1.1.1.35). Catalysed by 3-hydroxyacyl-CoA dehydrogenase / enoyl-CoA hydratase / 3-hydroxybutyryl-CoA epimerase: I8T81_03235; 3-hydroxyacyl-CoA dehydrogenase / enoyl-CoA hydratase / 3-hydroxybutyryl-CoA epimerase / enoyl-CoA isomerase: fadB.
Step 12: 3-Oxododecanoyl-CoA <=> Decanoyl-CoA + Acetyl-CoA. Decanoyl-CoA + Acetyl-CoA <=> CoA + 3-Oxododecanoyl-CoA (R04742, EC 2.3.1.16). Catalysed by acetyl-CoA acyltransferase: fadA.
Step 13: Decanoyl-CoA => trans-Dec-2-enoyl-CoA. Decanoyl-CoA + FAD <=> trans-Dec-2-enoyl-CoA + FADH2 (R04754, EC 1.3.8.7, 1.3.8.8, 1.3.99.-). Catalysed by acyl-CoA dehydrogenase: I8T81_02615, I8T81_08655, I8T81_10435, I8T81_13405; long-chain-acyl-CoA dehydrogenase: I8T81_02380, I8T81_06150; acyl-CoA dehydrogenase: I8T81_05750.
Step 14: trans-Dec-2-enoyl-CoA <=> (S)-Hydroxydecanoyl-CoA. (S)-Hydroxydecanoyl-CoA <=> trans-Dec-2-enoyl-CoA + H2O (R04744, EC 4.2.1.17). Catalysed by enoyl-CoA hydratase: I8T81_11765, I8T81_12050, I8T81_18165; 3-hydroxyacyl-CoA dehydrogenase / enoyl-CoA hydratase / 3-hydroxybutyryl-CoA epimerase: I8T81_03235; 3-hydroxyacyl-CoA dehydrogenase / enoyl-CoA hydratase / 3-hydroxybutyryl-CoA epimerase / enoyl-CoA isomerase: fadB.
Step 15: (S)-Hydroxydecanoyl-CoA <=> 3-Oxodecanoyl-CoA. Reaction R04743. No gene is listed for this step.
Step 16: 3-Oxodecanoyl-CoA <=> Octanoyl-CoA + Acetyl-CoA. Octanoyl-CoA + Acetyl-CoA <=> CoA + 3-Oxodecanoyl-CoA (R03778, EC 2.3.1.16). Catalysed by acetyl-CoA acyltransferase: fadA.
Step 17: Octanoyl-CoA => trans-Oct-2-enoyl-CoA. Octanoyl-CoA + FAD <=> trans-Oct-2-enoyl-CoA + FADH2 (R03777, EC 1.3.8.7, 1.3.8.8, 1.3.99.-). Catalysed by acyl-CoA dehydrogenase: I8T81_02615, I8T81_08655, I8T81_10435, I8T81_13405; long-chain-acyl-CoA dehydrogenase: I8T81_02380, I8T81_06150; acyl-CoA dehydrogenase: I8T81_05750.
Step 18: trans-Oct-2-enoyl-CoA <=> (S)-3-Hydroxyoctanoyl-CoA. (S)-3-Hydroxyoctanoyl-CoA <=> trans-Oct-2-enoyl-CoA + H2O (R04746, EC 4.2.1.17). Catalysed by enoyl-CoA hydratase: I8T81_11765, I8T81_12050, I8T81_18165; 3-hydroxyacyl-CoA dehydrogenase / enoyl-CoA hydratase / 3-hydroxybutyryl-CoA epimerase: I8T81_03235; 3-hydroxyacyl-CoA dehydrogenase / enoyl-CoA hydratase / 3-hydroxybutyryl-CoA epimerase / enoyl-CoA isomerase: fadB.
Step 19: (S)-3-Hydroxyoctanoyl-CoA <=> 3-Oxooctanoyl-CoA. (S)-3-Hydroxyoctanoyl-CoA + NAD+ <=> 3-Oxooctanoyl-CoA + NADH + H+ (R04745, EC 1.1.1.35). Catalysed by 3-hydroxyacyl-CoA dehydrogenase / enoyl-CoA hydratase / 3-hydroxybutyryl-CoA epimerase: I8T81_03235; 3-hydroxyacyl-CoA dehydrogenase / enoyl-CoA hydratase / 3-hydroxybutyryl-CoA epimerase / enoyl-CoA isomerase: fadB.
Step 20: 3-Oxooctanoyl-CoA <=> Hexanoyl-CoA + Acetyl-CoA. Hexanoyl-CoA + Acetyl-CoA <=> CoA + 3-Oxooctanoyl-CoA (R04747, EC 2.3.1.16). Catalysed by acetyl-CoA acyltransferase: fadA.
Step 21: Hexanoyl-CoA => trans-Hex-2-enoyl-CoA. Hexanoyl-CoA + FAD <=> trans-Hex-2-enoyl-CoA + FADH2 (R04751, EC 1.3.8.1, 1.3.8.7, 1.3.8.8, 1.3.99.-). Catalysed by butyryl-CoA dehydrogenase: I8T81_18170; acyl-CoA dehydrogenase: I8T81_02615, I8T81_08655, I8T81_10435, I8T81_13405; long-chain-acyl-CoA dehydrogenase: I8T81_02380, I8T81_06150; acyl-CoA dehydrogenase: I8T81_05750.
Step 22: trans-Hex-2-enoyl-CoA <=> (S)-Hydroxyhexanoyl-CoA. (S)-Hydroxyhexanoyl-CoA <=> trans-Hex-2-enoyl-CoA + H2O (R04749, EC 4.2.1.17). Catalysed by enoyl-CoA hydratase: I8T81_11765, I8T81_12050, I8T81_18165; 3-hydroxyacyl-CoA dehydrogenase / enoyl-CoA hydratase / 3-hydroxybutyryl-CoA epimerase: I8T81_03235; 3-hydroxyacyl-CoA dehydrogenase / enoyl-CoA hydratase / 3-hydroxybutyryl-CoA epimerase / enoyl-CoA isomerase: fadB.
Step 23: (S)-Hydroxyhexanoyl-CoA <=> 3-Oxohexanoyl-CoA. (S)-Hydroxyhexanoyl-CoA + NAD+ <=> 3-Oxohexanoyl-CoA + NADH + H+ (R04748, EC 1.1.1.35). Catalysed by 3-hydroxyacyl-CoA dehydrogenase / enoyl-CoA hydratase / 3-hydroxybutyryl-CoA epimerase: I8T81_03235; 3-hydroxyacyl-CoA dehydrogenase / enoyl-CoA hydratase / 3-hydroxybutyryl-CoA epimerase / enoyl-CoA isomerase: fadB.
Step 24: 3-Oxohexanoyl-CoA <=> Butanoyl-CoA + Acetyl-CoA. Acetyl-CoA + Butanoyl-CoA <=> CoA + 3-Oxohexanoyl-CoA (R01177, EC 2.3.1.16, 2.3.1.9). Catalysed by acetyl-CoA C-acetyltransferase: I8T81_03240, I8T81_03280, I8T81_07485, I8T81_10055; acetyl-CoA acyltransferase: fadA.
Step 25: Butanoyl-CoA => Crotonoyl-CoA. Butanoyl-CoA + FAD <=> FADH2 + Crotonoyl-CoA (R01175, EC 1.3.8.1, 1.3.8.7, 1.3.99.-). Catalysed by butyryl-CoA dehydrogenase: I8T81_18170; acyl-CoA dehydrogenase: I8T81_02615, I8T81_08655, I8T81_10435, I8T81_13405; acyl-CoA dehydrogenase: I8T81_05750.
Step 26: Crotonoyl-CoA <=> (S)-3-Hydroxybutanoyl-CoA. (S)-3-Hydroxybutanoyl-CoA <=> Crotonoyl-CoA + H2O (R03026, EC 4.2.1.17). Catalysed by enoyl-CoA hydratase: I8T81_11765, I8T81_12050, I8T81_18165; 3-hydroxyacyl-CoA dehydrogenase / enoyl-CoA hydratase / 3-hydroxybutyryl-CoA epimerase: I8T81_03235; 3-hydroxyacyl-CoA dehydrogenase / enoyl-CoA hydratase / 3-hydroxybutyryl-CoA epimerase / enoyl-CoA isomerase: fadB.
Step 27: (S)-3-Hydroxybutanoyl-CoA <=> Acetoacetyl-CoA. (S)-3-Hydroxybutanoyl-CoA + NAD+ <=> Acetoacetyl-CoA + NADH + H+ (R01975, EC 1.1.1.35). Catalysed by 3-hydroxyacyl-CoA dehydrogenase / enoyl-CoA hydratase / 3-hydroxybutyryl-CoA epimerase: I8T81_03235; 3-hydroxyacyl-CoA dehydrogenase / enoyl-CoA hydratase / 3-hydroxybutyryl-CoA epimerase / enoyl-CoA isomerase: fadB.
Step 28: Acetoacetyl-CoA <=> Acetyl-CoA. 2 Acetyl-CoA <=> CoA + Acetoacetyl-CoA (R00238, EC 2.3.1.16, 2.3.1.9). Catalysed by acetyl-CoA C-acetyltransferase: I8T81_03240, I8T81_03280, I8T81_07485, I8T81_10055; acetyl-CoA acyltransferase: fadA.

## Further reactions
- Hexadecanoic acid <=> Palmitoyl-CoA. ATP + Hexadecanoic acid + CoA <=> AMP + Palmitoyl-CoA + Diphosphate (R01280, EC 6.2.1.3). Catalysed by long-chain-fatty-acid---CoA ligase: I8T81_17690.
- (S)-3-Hydroxybutanoyl-CoA <=> (R)-3-Hydroxybutanoyl-CoA (R03276, EC 5.1.2.3). Catalysed by 3-hydroxyacyl-CoA dehydrogenase / enoyl-CoA hydratase / 3-hydroxybutyryl-CoA epimerase: I8T81_03235; 3-hydroxyacyl-CoA dehydrogenase / enoyl-CoA hydratase / 3-hydroxybutyryl-CoA epimerase / enoyl-CoA isomerase: fadB.
- Glutaryl-CoA => Crotonoyl-CoA. Glutaryl-CoA + FAD <=> FADH2 + Crotonoyl-CoA + CO2 (R02487, EC 1.3.8.6). Catalysed by glutaryl-CoA dehydrogenase: I8T81_15495.
- cis,cis-3,6-Dodecadienoyl-CoA <=> trans,cis-Lauro-2,6-dienoyl-CoA (R04756, EC 5.3.3.8). Catalysed by 3-hydroxyacyl-CoA dehydrogenase / enoyl-CoA hydratase / 3-hydroxybutyryl-CoA epimerase / enoyl-CoA isomerase: fadB.
- Primary alcohol <=> Aldehyde. Primary alcohol + NAD+ <=> Aldehyde + NADH + H+ (R00623, EC 1.1.1.1). Catalysed by alcohol dehydrogenase: I8T81_03960, I8T81_07540, I8T81_08585, I8T81_09270; S-(hydroxymethyl)glutathione dehydrogenase / alcohol dehydrogenase: I8T81_09725; alcohol dehydrogenase: I8T81_07240.
- Fatty acid => omega-Hydroxy fatty acid. Fatty acid + Oxygen + 2 Reduced rubredoxin + 2 H+ <=> omega-Hydroxy fatty acid + 2 Oxidized rubredoxin + H2O (R01347, EC 1.14.15.3). Catalysed by alkane 1-monooxygenase: I8T81_10440, I8T81_13055.
- Oxidized rubredoxin => Reduced rubredoxin. 2 Reduced rubredoxin + NAD+ + H+ <=> 2 Oxidized rubredoxin + NADH (R02000, EC 1.18.1.1, 1.18.1.3). Catalysed by 3-phenylpropionate/trans-cinnamate dioxygenase ferredoxin reductase component: I8T81_14245; rubredoxin---NAD+ reductase: I8T81_14050.
- Reduced rubredoxin + Alkane => Primary alcohol + Oxidized rubredoxin. Alkane + 2 Reduced rubredoxin + Oxygen + 2 H+ <=> 2 Oxidized rubredoxin + Primary alcohol + H2O (R02281, EC 1.14.15.3). Catalysed by alkane 1-monooxygenase: I8T81_10440, I8T81_13055.

## Modules complete in this genome
- beta-Oxidation, acyl-CoA synthesis (M00086)
- beta-Oxidation (M00087)
